One subsystem of EMBL GEMs Angelakisella massiliensis Marseille P3217, a genome-scale metabolic model of Angelakisella massiliensis Marseille P3217: 3 reactions and 1 gene.
The model file names no subsystems; reactions are grouped by the subsystem or pathway that their identifiers have in BiGG, VMH, KEGG or MetaCyc, so a group may be only a fragment of its pathway.

1. 5 carboxy 2 oxohept 3 enedioate decarboxylation
   H+ + 5-Carboxy-2-oxohept-3-enedioate -> CO2 + 2-Hydroxyhepta-2-4-dienedioate  (cytosol)

2. 2-hydroxyhepta-2,4-diene-1,7-dioate isomerase
   2-Hydroxyhepta-2-4-dienedioate <-> 2-Oxohept-3-ene-1,7-dioate  (cytosol)

3. 2-oxo-hept-3-ene-1,7-dioate hydratase, EC 4.2.1.-
   H2O + 2-Oxohept-3-ene-1,7-dioate -> 2,4-Dihydroxyhept-2-enedioate  (cytosol)
   Genes: WP_071435146.1

Subsystem: Tyrosine metabolism